Organism: Caballeronia insecticola RPE64, genome GCF_000402035.1 (Betaproteobacteria); 12 of 12 orthologous groups of one pathway present.

- ArgA, N-acetylglutamate synthase (COG1246; EC 2.3.1.1): BRPE64_RS04790 (WP_016344904.1, 460 aa), BRPE64_RS16200 (WP_044042694.1, 278 aa), BRPE64_RS19100 (WP_016355169.1, 141 aa), BRPE64_RS32565 (WP_016348781.1, 275 aa)
  L-glutamate + acetyl-CoA = N-acetyl-L-glutamate + CoA + H(+)
- ArgJ, Glutamate N-acetyltransferase (ornithine transacetylase) (COG1364; EC 2.3.1.1;EC 2.3.1.35): BRPE64_RS11560 (WP_016346309.1, 413 aa)
  L-glutamate + acetyl-CoA = N-acetyl-L-glutamate + CoA + H(+); N(2)-acetyl-L-ornithine + L-glutamate = N-acetyl-L-glutamate + L-ornithine
- ArgB, N-acetylglutamate kinase (COG0548; EC 2.7.2.8): BRPE64_RS00285 (WP_016343979.1, 299 aa), BRPE64_RS04790 (WP_016344904.1, 460 aa)
  N-acetyl-L-glutamate + ATP = N-acetyl-L-glutamyl 5-phosphate + ADP
- ArgC, N-acetyl-gamma-glutamylphosphate reductase (COG0002; EC 1.2.1.38): BRPE64_RS12675 (WP_016346516.1, 317 aa), BRPE64_RS22375 (WP_016347145.1, 310 aa)
  N-acetyl-L-glutamate 5-semialdehyde + phosphate + NADP(+) = N-acetyl-L-glutamyl 5-phosphate + NADPH + H(+)
- ArgD, Acetylornithine aminotransferase (COG0160; EC 2.6.1.11): BRPE64_RS15490 (WP_016354394.1, 430 aa), BRPE64_RS28555 (WP_044043510.1, 433 aa)
  N(2)-acetyl-L-ornithine + 2-oxoglutarate = N-acetyl-L-glutamate 5-semialdehyde + L-glutamate
- ArgD, Acetylornithine aminotransferase (COG4992; EC 2.6.1.11;EC 2.6.1.17): BRPE64_RS02860 (WP_044041169.1, 394 aa), BRPE64_RS05220 (WP_016344995.1, 409 aa)
  N(2)-acetyl-L-ornithine + 2-oxoglutarate = N-acetyl-L-glutamate 5-semialdehyde + L-glutamate; N-succinyl-(2S,6S)-2,6-diaminopimelate + 2-oxoglutarate = (S)-2-succinylamino-6-oxoheptanedioate + L-glutamate
- ArgE, Acetylornithine deacetylase (COG0624; EC 3.5.1.16): BRPE64_RS05660 (WP_016345084.1, 378 aa), BRPE64_RS06445 (WP_016345250.1, 411 aa), BRPE64_RS16000 (WP_016354504.1, 426 aa), BRPE64_RS17265 (WP_016354777.1, 489 aa), BRPE64_RS24270 (WP_016347552.1, 417 aa), BRPE64_RS24500 (WP_044042965.1, 387 aa), BRPE64_RS27515 (WP_016348252.1, 418 aa), BRPE64_RS29050 (WP_016348572.1, 472 aa), BRPE64_RS29380 (WP_016348641.1, 410 aa)
  N(2)-acetyl-L-ornithine + H2O = L-ornithine + acetate
- CarA, Carbamoylphosphate synthase small subunit (COG0505; EC 6.3.5.5): BRPE64_RS09330 (WP_016345843.1, 380 aa)
  hydrogencarbonate + L-glutamine + 2 ATP + H2O = carbamoyl phosphate + L-glutamate + 2 ADP + phosphate + 2 H(+)
- CarB, Carbamoylphosphate synthase large subunit (COG0458; EC 6.3.5.5): BRPE64_RS09325 (WP_016345842.1, 1084 aa)
  hydrogencarbonate + L-glutamine + 2 ATP + H2O = carbamoyl phosphate + L-glutamate + 2 ADP + phosphate + 2 H(+)
- ArgF, Ornithine carbamoyltransferase (COG0078; EC 2.1.3.3): BRPE64_RS10830 (WP_044041532.1, 309 aa)
  carbamoyl phosphate + L-ornithine = L-citrulline + phosphate + H(+)
- ArgG, Argininosuccinate synthase (COG0137; EC 6.3.4.5): BRPE64_RS10835 (WP_044041534.1, 409 aa)
  L-citrulline + L-aspartate + ATP = 2-(N(omega)-L-arginino)succinate + AMP + diphosphate + H(+)
- ArgH, Argininosuccinate lyase (COG0165; EC 4.3.2.1): BRPE64_RS03245 (WP_016344594.1, 467 aa)
  2-(N(omega)-L-arginino)succinate = fumarate + L-arginine

Pathway or system: Arginine biosynthesis.
